Organism: Triticum dicoccoides
Source: MapMan bin assignment (PLAZA 5.0)

Subgroup 1 (1):
- TRIDC7AG044290

Subgroup 2 (10):
- TRIDC2BG042860
- LOC119299433 (kinesin-like protein KIN-12F)
- TRIDC6AG057650
- LOC119311832 (kinesin-like protein KIN-12G)
- LOC119307578 (kinesin-like protein KIN-12F)
- LOC119307259 (kinesin-like protein KIN-12C)
- TRIDC2BG022610
- TRIDC2AG039780
- LOC119303152 (kinesin-like protein KIN-12G)
- TRIDC5AG005650

Subgroup 3 (6):
- TRIDC3BG032430
- TRIDC3AG027550
- LOC119268433 (kinesin-like protein KIN-13B)
- LOC119367743 (kinesin-like protein KIN-13A)
- LOC119276324 (kinesin-like protein KIN-13B)
- LOC119326533 (kinesin-like protein KIN-13A)

Subgroup 4 (31):
- LOC119337064 (kinesin-like protein KIN-14M)
- TRIDC4BG059440
- TRIDC2BG016060
- LOC119286034 (kinesin-like protein KIN-14P)
- LOC119295552 (kinesin-like protein KIN-14P)
- TRIDC4BG059430
- TRIDC1AG037430
- LOC119268878 (kinesin-like protein KIN-14C)
- LOC119285462 (kinesin-like protein KIN-14F)
- TRIDC2AG047320
- TRIDC2BG073120
- LOC119303914 (kinesin-like protein KIN-14E)
- TRIDC5AG078760
- TRIDC5BG016400
- LOC119276832 (kinesin-like protein KIN-14C)
- LOC119328866 (kinesin-like protein KIN-14M)
- TRIDC2AG048280
- TRIDC2BG050740
- TRIDC2BG049880
- LOC119267806 (kinesin-like protein KIN-14A)
- LOC119342302 (kinesin-like protein KIN-14J)
- TRIDC5AG015380
- TRIDC4BG063680
- TRIDC2AG067890
- LOC119329660 (kinesin-like protein KIN-14L)
- LOC119296357 (kinesin-like protein KIN-14F)
- LOC119356661 (kinesin-like protein KIN-14I)
- LOC119285992 (kinesin-like protein KIN-14O)
- LOC119365874 (kinesin-like protein KIN-14I)
- LOC119275645 (kinesin-like protein KIN-14A)
- LOC119337293 (kinesin-like protein KIN-14L)

Subgroup 5 (4):
- LOC119287904 (kinesin-like protein KIN-UB)
- LOC119291433 (kinesin-like protein KIN-UA)
- TRIDC4AG005110
- TRIDC7AG008740

Subgroup 6 (2):
LOC119301084, LOC119308608

Subgroup 7 (8):
LOC119301045, LOC119308576, LOC119319608, LOC119331966, LOC119341850, LOC119362085, TRIDC4AG013790, TRIDC4BG036560

Subgroup 8 (3):
LOC119276554, LOC119319165, TRIDC5BG057150

Subgroup 9 (20):
- LOC119276716 (kinesin-like protein KIN-7L)
- LOC119301695 (kinesin-like protein KIN-7I)
- LOC119309659 (kinesin-like protein KIN-7I)
- LOC119311882 (kinesin-like protein KIN-7A)
- LOC119315093 (kinesin-like protein KIN-7A)
- LOC119320345 (kinesin-like protein KIN-7C)
- LOC119322933 (kinesin-like protein KIN-7A)
- LOC119327731 (kinesin-like protein KIN-7H)
- LOC119337777 (kinesin-like protein KIN-7D, chloroplastic)
- LOC119355904 (kinesin-like protein KIN-7F)
- LOC119365043 (kinesin-like protein KIN-7F)
- TRIDC1AG027120
- TRIDC1BG033830
- TRIDC2AG044380
- TRIDC5AG046940-48936
- TRIDC5AG046940-53418
- TRIDC5AG057630
- TRIDC6AG049990
- TRIDC6BG058460
- TRIDC7AG020710

Subgroup 10 (3):
- LOC119311976 (kinesin-like protein KIN-8B)
- LOC119268319 (kinesin-like protein KIN-8A)
- LOC119303312 (kinesin-like protein KIN-8B)

Subgroup 11 (3):
LOC119282363, LOC119347391, LOC119318448

MapMan bin: Cytoskeleton organisation > microtubular network > Kinesin microtubule-based motor protein activities
Identifier: 20.1.3
Parent bin: Cytoskeleton organisation > microtubular network
Child terms with annotated genes: Cytoskeleton organisation > microtubular network > Kinesin microtubule-based motor protein activities > motor protein (Kinesin-1) (1); Cytoskeleton organisation > microtubular network > Kinesin microtubule-based motor protein activities > motor protein (Kinesin-12) (10); Cytoskeleton organisation > microtubular network > Kinesin microtubule-based motor protein activities > motor protein (Kinesin-13) (6); Cytoskeleton organisation > microtubular network > Kinesin microtubule-based motor protein activities > motor protein (Kinesin-14) (31); Cytoskeleton organisation > microtubular network > Kinesin microtubule-based motor protein activities > motor protein (Kinesin-U) (4); Cytoskeleton organisation > microtubular network > Kinesin microtubule-based motor protein activities > motor protein (Kinesin-4) (2); Cytoskeleton organisation > microtubular network > Kinesin microtubule-based motor protein activities > motor protein (Kinesin-5) (8); Cytoskeleton organisation > microtubular network > Kinesin microtubule-based motor protein activities > motor protein (Kinesin-6) (3); Cytoskeleton organisation > microtubular network > Kinesin microtubule-based motor protein activities > motor protein (Kinesin-7) (20); Cytoskeleton organisation > microtubular network > Kinesin microtubule-based motor protein activities > motor protein (Kinesin-8) (3); Cytoskeleton organisation > microtubular network > Kinesin microtubule-based motor protein activities > motor protein (Kinesin-10) (3)
